Cholesterol biosynthesis in Charadrius vociferus

Class: Steroid biosynthesis. Proteins placed by automatic annotation (unreviewed entries).

Member: 7-dehydrocholesterol reductase (EC 1.3.1.21). Genes: N301_01171 (A0A0A0AL88)
  cholesterol + NADP(+) = 7-dehydrocholesterol + NADPH + H(+) [RHEA:23984]
  7-dehydrodesmosterol + NADPH + H(+) = desmosterol + NADP(+) [RHEA:46740]
Member: Delta(14)-sterol reductase (EC 1.3.1.70). Genes: N301_06412 (A0A0A0A1V6)
  4,4-dimethyl-8,14-cholestadien-3beta-ol + NADPH + H(+) = 4,4-dimethyl-5alpha-cholest-8-en-3beta-ol + NADP(+) [RHEA:46812]
  4,4-dimethyl-5alpha-cholesta-8,24-dien-3beta-ol + NADP(+) = 4,4-dimethyl-5alpha-cholesta-8,14,24-trien-3beta-ol + NADPH + H(+) [RHEA:18561]
  5alpha-cholest-8,14-dien-3beta-ol + NADPH + H(+) = 5alpha-cholest-8-en-3beta-ol + NADP(+) [RHEA:46456]
